One subsystem of panAsp_v1 (panAsp-GEM), a genome-scale metabolic model of Aspergillus oryzae: 15 reactions and 19 genes.

- alpha-D-glucose 6-phosphate + NADP(+) -> 6-O-phosphono-D-glucono-1,5-lactone + NADPH in the cytoplasm. Glucose-6-phosphate 1-dehydrogenase (EC 1.1.1.49), encoded by AO090005001426;AO090005001427.
- 6-O-phosphono-D-glucono-1,5-lactone + H2O -> 6-phospho-D-gluconate in the cytoplasm. 6-phosphogluconolactonase (EC 3.1.1.31), encoded by AO090005000789.
- 6-phospho-D-gluconate + NADP(+) -> CO2 + NADPH + D-ribulose 5-phosphate in the cytoplasm. Phosphogluconate dehydrogenase (decarboxylating) (EC 1.1.1.44), encoded by AO090001000547;AO090001000546 or AO090003000121;AO090003000120.
- D-ribulose 5-phosphate <-> D-xylulose 5-phosphate in the cytoplasm. Ribulose-phosphate 3-epimerase (EC 5.1.3.1), encoded by AO090012000303.
- D-ribose 5-phosphate + D-xylulose 5-phosphate <-> sedoheptulose 7-phosphate + D-glyceraldehyde 3-phosphate in the cytoplasm. Transketolase (EC 2.2.1.1), encoded by AO090012000526 or AO090001000322;AO090023000345;AO090023000344.
- D-erythrose 4-phosphate + D-xylulose 5-phosphate <-> beta-D-fructofuranose 6-phosphate + D-glyceraldehyde 3-phosphate in the cytoplasm. Transketolase (EC 2.2.1.1), encoded by AO090012000526 or AO090001000322;AO090023000345;AO090023000344.
- sedoheptulose 7-phosphate + D-glyceraldehyde 3-phosphate <-> D-erythrose 4-phosphate + beta-D-fructofuranose 6-phosphate in the cytoplasm. Transaldolase (EC 2.2.1.2), encoded by AO090020000518;AO090020000520.
- beta-D-fructofuranose 6-phosphate + phosphate -> acetyl phosphate + D-erythrose 4-phosphate + H2O in the cytoplasm. Fructose-6-phosphate phosphoketolase (EC 4.1.2.22), encoded by AO090003000626;AO090003000625 or AO090012000711.
- phosphate + D-xylulose 5-phosphate <-> acetyl phosphate + H2O + D-glyceraldehyde 3-phosphate in the cytoplasm. Xylulose-5-phosphate phosphoketolase (EC 4.1.2.9), encoded by AO090003000626;AO090003000625.
- 2-deoxy-D-ribose 5-phosphate <-> acetaldehyde + D-glyceraldehyde 3-phosphate in the cytoplasm. Deoxyribose-phosphate aldolase (EC 4.1.2.4), encoded by AO090138000062 or AO090020000341;AO090020000340.
- D-ribulose 5-phosphate <-> D-ribose 5-phosphate in the cytoplasm. Ribose 5-phosphate isomerase (EC 5.3.1.6), encoded by AO090023000209.
- D-ribose 5-phosphate <-> D-ribose 1-phosphate in the cytoplasm. Phosphoglucomutase (EC 5.4.2.2), encoded by AO090001000101;AO090001000100 or AO090003000746 or AO090011000487.
- 2-deoxyribose 1-phosphate -> 2-deoxy-D-ribose 5-phosphate in the cytoplasm. Phosphopentomutase (EC 5.4.2.7), no gene assigned.
- ATP + D-ribose -> ADP + D-ribose 5-phosphate in the cytoplasm. Ribokinase (EC 2.7.1.15), encoded by AO090102000368 or AO090038000092.
- ATP + D-gluconate -> ADP + 6-phospho-D-gluconate in the cytoplasm. Gluconokinase (EC 2.7.1.12), encoded by AO090003001003.

Genes: AO090005001426;AO090005001427, AO090005000789, AO090001000547;AO090001000546, AO090003000121;AO090003000120, AO090012000303, AO090023000209, AO090012000526, AO090001000322;AO090023000345;AO090023000344, AO090020000518;AO090020000520, AO090003000626;AO090003000625, AO090138000062, AO090020000341;AO090020000340, AO090102000368, AO090038000092, AO090003001003, AO090001000101;AO090001000100, AO090003000746, AO090011000487, AO090012000711

Subsystem: Pentose-phosphate pathway